MapMan bin: Coenzyme metabolism > chlorophyll metabolism > chlorophyll catabolism > 7-hydroxymethyl chlorophyll(ide) a reductase (HCAR)
Species: Chlamydomonas reinhardtii
Database: MapMan bin assignment (PLAZA 5.0)
Identifier: 7.13.2.3
Parent bin: Coenzyme metabolism > chlorophyll metabolism > chlorophyll catabolism

Genes assigned to this bin (1):
- CHLRE_11g468700v5 (uncharacterized protein)
